ADCYAP1R1
Organism: Equus caballus

Ligands in cell-cell communication lists:
- ADCYAP1: listed by ConnectomeDB2025; inferred from the human pair; PMID 10100920, 10583729, 11931347, 12429744, 16930633, 8146174, 8253796, 8703026
- VIP: listed by ConnectomeDB2025; inferred from the human pair; PMID 10583729, 8146174